Organism: Oryza sativa Kitaake
Source: MapMan bin assignment (PLAZA 5.0)

Genes assigned to this bin (3):
- OsKitaake01g422700
- OsKitaake07g188800
- OsKitaake08g089300

MapMan bin: Photosynthesis > photophosphorylation > photosystem II > PS-II complex > reaction center complex > cytochrome b559 heterodimer > component alpha/PsbE
Identifier: 1.1.1.2.1.5.1
Parent bin: Photosynthesis > photophosphorylation > photosystem II > PS-II complex > reaction center complex > cytochrome b559 heterodimer
